EMBL GEMs Roseibacterium elongatum DSM 19469 DFL 43: Methionine Metabolism
Organism: Roseibacterium elongatum DSM 19469 DFL 43
16 reactions and 15 genes.
The model file names no subsystems; reactions are grouped by the subsystem or pathway that their identifiers have in BiGG, VMH, KEGG or MetaCyc, so a group may be only a fragment of its pathway.

1. Homoserine O trans acetylase, EC 2.3.1.31
   Acetyl-CoA + L-Homoserine ⇌ CoA + O Acetyl L homoserine  (cytosol)
   Genes: WP_025312928.1 or WP_025313282.1

2. O acetylhomoserine  thiol  lyase, EC 2.5.1.49
   Hydrogen sulfide + O Acetyl L homoserine → Acetate + H+ + L-Homocysteine  (cytosol)
   Genes: WP_025313282.1

3. Adenosylhomocysteinase, EC 3.3.1.1
   S-Adenosyl-L-homocysteine + H2O ⇌ Adenosine + L-Homocysteine  (cytosol)
   Genes: WP_025311616.1

4. Homocysteine S-methyltransferase, EC 2.1.1.10
   S-Adenosyl-L-methionine + L-Homocysteine → S-Adenosyl-L-homocysteine + H+ + L-Methionine  (cytosol)
   Genes: WP_025310826.1

5. Methionine adenosyltransferase, EC 2.5.1.6
   ATP + H2O + L-Methionine → S-Adenosyl-L-methionine + Phosphate + Diphosphate  (cytosol)
   Genes: WP_025311841.1

6. Methionine g lyase, EC 4.4.1.11
   H2O + L-Methionine → 2-Oxobutanoate + Ammonium + Methanethiol  (cytosol)
   Genes: WP_025312898.1

7. Methionine oxidation (spontaneous)
   Hydrogen peroxide + L-Methionine → H2O + L-Methionine Sulfoxide  (cytosol)
   Genes: none (spontaneous)

8. L-methionine-S-oxide reductase, EC 1.8.4.14
   L-Methionine Sulfoxide + Reduced thioredoxin → H2O + L-Methionine + Oxidized thioredoxin  (cytosol)
   Genes: WP_025312962.1 or WP_025312963.1

9. Methionine oxidation 2 (spontaneous)
   Hydrogen peroxide + L-Methionine → H2O + L-methionine-R-sulfoxide  (cytosol)
   Genes: none (spontaneous)

10. L-methionine-R-sulfoxide reductase, EC 1.8.4.14
   L-methionine-R-sulfoxide + Reduced thioredoxin → H2O + L-Methionine + Oxidized thioredoxin  (cytosol)
   Genes: WP_025312962.1 or WP_084613837.1 or (WP_025310842.1 and WP_084613837.1) or (WP_025311136.1 and WP_084613837.1) or (WP_025311629.1 and WP_084613837.1)

11. Methionine synthase, EC 2.1.1.13
   5-Methyltetrahydrofolate + L-Homocysteine → H+ + L-Methionine + 5,6,7,8-Tetrahydrofolate  (cytosol)
   Genes: WP_025312299.1 or WP_025312999.1

12. METS, EC 2.1.1.13
   5-Methyltetrahydrofolate + L-Homocysteine → L-Methionine + 5,6,7,8-Tetrahydrofolate  (cytosol)
   Genes: WP_025312299.1

13. Homoserine O-succinyltransferase, EC 2.3.1.46
   L-Homoserine + Succinyl-CoA → CoA + O-Succinyl-L-homoserine  (cytosol)
   Genes: WP_025312928.1

14. O-succinylhomoserine lyase (L-cysteine), EC 2.5.1.48
   L-Cysteine + O-Succinyl-L-homoserine → L-Cystathionine + H+ + Succinate  (cytosol)
   Genes: WP_025313282.1

15. Cystathionine b-lyase, EC 4.4.1.8
   L-Cystathionine + H2O → L-Homocysteine + Ammonium + Pyruvate  (cytosol)
   Genes: WP_025311671.1 or WP_025312898.1 or WP_025313282.1

16. O-succinylhomoserine lyase (H2S), EC 2.5.1.48
   Hydrogen sulfide + O-Succinyl-L-homoserine → H+ + L-Homocysteine + Succinate  (cytosol)
   Genes: WP_025313282.1